# Lysosome - Pukyongia salina
KEGG pathway aue04142
Organism: Pukyongia salina (Prokaryotes > Bacteria > Bacteroidota > Pukyongia)
Derived from the reference map by orthology, which does not show that the pathway is active here.
Only part of this genome's gene assignments is listed here.
Class: Cellular Processes > Transport and catabolism

Lysosomes are membrane-delimited organelles in animal cells serving as the cell's main digestive compartment to which all sorts of macromolecules are delivered for degradation. They contain more than 40 hydrolases in an acidic environment (pH of about 5). After synthesis in the ER, lysosomal enzymes are decorated with mannose-6-phosphate residues, which are recognized by mannose-6-phosphate receptors in the trans-Golgi network. They are packaged into clathrin-coated vesicles and are transported to late endosomes. Substances for digestion are acquired by the lysosomes via a series of processes including endocytosis, phagocytosis, and autophagy.

Genes:
C5O00_04810: beta-N-acetylhexosaminidase [K12373; EC 3.2.1.52]
